Organism: Helicobacter felis ATCC 49179. Proteins placed by automatic annotation (unreviewed entries).

Member: cytochrome-c oxidase (EC 7.1.1.9). Genes: ccoN (Hfelis_14360, E7AAK0)
  4 Fe(II)-[cytochrome c] + O2 + 8 H(+)(in) = 4 Fe(III)-[cytochrome c] + 2 H2O + 4 H(+)(out) [RHEA:11436]
Other members. Genes: ccoP (Hfelis_14330, E7AAJ7)

Pathway: oxidative phosphorylation (energy metabolism) in Helicobacter felis ATCC 49179.
